EMBL GEMs Pseudophaeobacter leonis 306: Murein Recycling
Organism: Pseudophaeobacter leonis 306
24 reactions and 14 genes.
The model file names no subsystems; reactions are grouped by the subsystem or pathway that their identifiers have in BiGG, VMH, KEGG or MetaCyc, so a group may be only a fragment of its pathway.

- H2O + Two disacharide linked murein units, pentapeptide crosslinked tetrapeptide (A2pm->D-ala) (middle of chain) -> Two linked disacharide pentapeptide and tetrapeptide murein units (uncrosslinked, middle of chain) in the periplasm. Murein D,D-endopeptidase (murein5px4p) (periplasm), encoded by WP_083096347.1 or WP_083100338.1.
- H2O + Three disacharide linked murein units (tetrapeptide crosslinked tetrapeptide (A2pm->D-ala) & tetrapeptide corsslinked tetrapeptide (A2pm->D-ala)) (middle of chain) -> Three disacharide linked murein units (tetrapeptide crosslinked tetrapeptide (A2pm->D-ala), one uncrosslinked tetrapaptide) (middle of chain) in the periplasm. Murein D,D-endopeptidase (murein4px4px4p) (periplasm), encoded by WP_083096347.1 or WP_083100338.1.
- Three disacharide linked murein units (tetrapeptide crosslinked tetrapeptide (A2pm->D-ala), one uncrosslinked tetrapaptide) (middle of chain) -> N-Acetyl-D-glucosamine(anhydrous)N-Acetylmuramyl-tetrapeptide + Two disacharide linked murein units, tetrapeptide corsslinked tetrapeptide (A2pm->D-ala) (middle of chain) in the periplasm. Murein lytic transglycosylase (murein4px4p4p) (periplasm), encoded by WP_083096801.1 or WP_083097224.1 or WP_083100039.1 or WP_083100210.1.
- N-Acetyl-D-glucosamine(anhydrous)N-Acetylmuramyl-tetrapeptide [periplasm] + H+ [periplasm] -> N-Acetyl-D-glucosamine(anhydrous)N-Acetylmuramyl-tetrapeptide [cytosol] + H+ [cytosol]. GlcNAc-anhMurNAc tetrapeptide transport in via proton symport (periplasm), no gene assigned.
- N-Acetyl-D-glucosamine(anhydrous)N-Acetylmuramyl-tetrapeptide + H2O -> L-alanine-D-glutamate-meso-2,6-diaminoheptanedioate-D-alanine + N-Acetyl-D-glucosamine(anhydrous)N-Acetylmuramic acid in the cytosol. N-Acetyl-D-glucosamine(anhydrous)N-Acetylmuramyl-tetrapeptide amidase, encoded by WP_083098895.1.
- L-alanine-D-glutamate-meso-2,6-diaminoheptanedioate-D-alanine + H2O -> L-alanine-D-glutamate-meso-2,6-diaminoheptanedioate + D-Alanine in the cytosol. Tetrapeptide L,D-carboxypeptidase, no gene assigned.
- L-alanine-D-glutamate-meso-2,6-diaminoheptanedioate + H2O -> Meso-2,6-Diaminoheptanedioate + L-alanine-D-glutamate in the cytosol. L-alanyl-gamma-D-glutamyl-meso-diaminopimelate hydrolase, no gene assigned.
- L-alanine-D-glutamate <-> L-alanine-L-glutamate in the cytosol. L-alanyl-gamma-glutamate epimerase (EC 5.1.1.20), encoded by WP_083098529.1.
- L-alanine-L-glutamate + H2O -> L-Alanine + L-Glutamate in the cytosol. L-alanyl-gamma-L-glutamate peptidase (EC 3.4.13.18), no gene assigned.
- N-Acetyl-D-glucosamine(anhydrous)N-Acetylmuramic acid + H2O -> N-Acetyl-D-glucosamine + 1,6-anhydrous-N-Acetylmuramate in the cytosol. N-Acetyl-D-glucosamine(anhydrous)N-Acetylmuramyl beta -1,4-N-acetylglucosaminidase, encoded by WP_083098236.1.
- N-Acetyl-D-glucosamine + ATP -> N-Acetyl-D-glucosamine 6-phosphate + ADP + H+ in the cytosol. N-acetylglucosamine kinase (EC 2.7.1.59), no gene assigned.
- 1,6-anhydrous-N-Acetylmuramate + ATP + H2O -> N-acetylmuramate 6-phosphate + ADP + H+ in the cytosol. 1,6-anhydrous-N-Acetylmuramate kinase, encoded by WP_083098401.1.
- N-Acetyl-D-glucosamine(anhydrous)N-Acetylmuramyl-tetrapeptide + H2O -> N-Acetyl-D-glucosamine + 1,6-anhydrous-N-Acetylmuramyl-tetrapeptide in the cytosol. N-Acetyl-D-glucosamine(anhydrous)N-Acetylmuramyl-tetrapeptide beta -1,4-N-acetylglucosaminidase, encoded by WP_083098236.1.
- 1,6-anhydrous-N-Acetylmuramyl-tetrapeptide + H2O -> L-alanine-D-glutamate-meso-2,6-diaminoheptanedioate-D-alanine + 1,6-anhydrous-N-Acetylmuramate in the cytosol. Anhydrous-N-Acetylmuramyl-tetrapeptide amidase, encoded by WP_083098895.1.
- H2O + Two disacharide linked murein units, tetrapeptide corsslinked tetrapeptide (A2pm->D-ala) (middle of chain) -> Two linked disacharide tetrapeptide murein units (uncrosslinked, middle of chain) in the periplasm. Murein D,D-endopeptidase (murein4px4p) (periplasm), encoded by WP_083096347.1 or WP_083100338.1.
- Two linked disacharide tetrapeptide murein units (uncrosslinked, middle of chain) -> 2 N-Acetyl-D-glucosamine(anhydrous)N-Acetylmuramyl-tetrapeptide in the periplasm. Murein lytic transglycosylase (murein4p4p) (periplasm), encoded by WP_083096801.1 or WP_083097224.1 or WP_083100039.1 or WP_083100210.1.
- H2O + Two disacharide linked murein units, tripeptide crosslinked tripeptide (A2pm->A2pm) (middle of chain) -> Two linked disacharide tripeptide murein units (uncrosslinked, middle of chain) in the periplasm. Murein L,D-endopeptidase (murein3px3p) (periplasm), encoded by WP_083098043.1 or WP_083098044.1 or WP_083098248.1 or WP_083100623.1.
- Two linked disacharide tripeptide murein units (uncrosslinked, middle of chain) -> 2 N-Acetyl-D-glucosamine(anhydrous)N-Acetylmuramyl-tripeptide in the periplasm. Murein lytic transglycosylase (murein3p3p) (periplasm), encoded by WP_083096801.1 or WP_083097224.1 or WP_083100039.1 or WP_083100210.1.
- N-Acetyl-D-glucosamine(anhydrous)N-Acetylmuramyl-tripeptide [periplasm] + H+ [periplasm] -> N-Acetyl-D-glucosamine(anhydrous)N-Acetylmuramyl-tripeptide [cytosol] + H+ [cytosol]. GlcNAc-anhMurNAc tripeptide transport in via proton symport (periplasm), no gene assigned.
- N-Acetyl-D-glucosamine(anhydrous)N-Acetylmuramyl-tripeptide + H2O -> L-alanine-D-glutamate-meso-2,6-diaminoheptanedioate + N-Acetyl-D-glucosamine(anhydrous)N-Acetylmuramic acid in the cytosol. N-Acetyl-D-glucosamine(anhydrous)N-Acetylmuramyl-tripeptide amidase, encoded by WP_083098895.1.
- N-Acetyl-D-glucosamine(anhydrous)N-Acetylmuramyl-tripeptide + H2O -> N-Acetyl-D-glucosamine + 1,6-anhydrous-N-Acetylmuramyl-tripeptide in the cytosol. N-Acetyl-D-glucosamine(anhydrous)N-Acetylmuramyl-tripeptide beta -1,4-N-acetylglucosaminidase, encoded by WP_083098236.1.
- 1,6-anhydrous-N-Acetylmuramyl-tripeptide + H2O -> L-alanine-D-glutamate-meso-2,6-diaminoheptanedioate + 1,6-anhydrous-N-Acetylmuramate in the cytosol. Anhydrous-N-Acetylmuramyl-tripeptide amidase, encoded by WP_083098895.1.
- H2O + Two disacharide linked murein units, pentapeptide corsslinked tripeptide (A2pm->A2pm) (middle of chain) -> Two linked disacharide pentapeptide and tripeptide murein units (uncrosslinked, middle of chain) in the periplasm. Murein L,D-endopeptidase (murein5px3p) (periplasm), encoded by WP_083098043.1 or WP_083098044.1 or WP_083098248.1 or WP_083100623.1.
- Two linked disacharide tetrapeptide and tripeptide murein units (uncrosslinked, middle of chain) -> N-Acetyl-D-glucosamine(anhydrous)N-Acetylmuramyl-tripeptide + N-Acetyl-D-glucosamine(anhydrous)N-Acetylmuramyl-tetrapeptide in the periplasm. Murein lytic transglycosylase (murein4p3p) (periplasm), encoded by WP_083096801.1 or WP_083097224.1 or WP_083100039.1 or WP_083100210.1.

Genes: WP_083098895.1, WP_083098236.1, WP_083098529.1, WP_083098401.1, WP_083096347.1, WP_083100338.1, WP_083098043.1, WP_083098044.1, WP_083098248.1, WP_083100623.1, WP_083096801.1, WP_083097224.1, WP_083100039.1, WP_083100210.1